Organism: Brassica rapa
Source: MapMan bin assignment (PLAZA 5.0)

Genes assigned to this bin (1):
- BraA07t30399Z

MapMan bin: Clade-specific metabolism > Brassicaceae > glucosinolate biosynthesis > aliphatic core structure > glutathione S-transferase
Identifier: 30.1.1.5.3
Parent bin: Clade-specific metabolism > Brassicaceae > glucosinolate biosynthesis > aliphatic core structure
